Phenylalanine metabolism - Francisella orientalis Toba 04
KEGG pathway fna00360
Organism: Francisella orientalis Toba 04 (Prokaryotes > Bacteria > other Gammaproteobacteria > Francisella)
Derived from the reference map by orthology, which does not show that the pathway is active here.
Class: Metabolism > Amino acid metabolism

## Reactions
  Phenylpyruvate <=> L-Phenylalanine. L-Phenylalanine + 2-Oxoglutarate <=> Phenylpyruvate + L-Glutamate (R00694, EC 2.6.1.1). Catalysed by aspartate aminotransferase: OOM_0398, OOM_1718.
  L-Phenylalanine => 2-Phenylacetamide. L-Phenylalanine + Oxygen <=> 2-Phenylacetamide + CO2 (R00698, EC 1.11.1.21). Catalysed by catalase-peroxidase: OOM_1206.
